EMBL GEMs Microtetraspora glauca NBRC 14761: Glutamate metabolism
Organism: Microtetraspora glauca NBRC 14761
6 reactions and 12 genes.
The model file names no subsystems; reactions are grouped by the subsystem or pathway that their identifiers have in BiGG, VMH, KEGG or MetaCyc, so a group may be only a fragment of its pathway.

- ATP + L-Glutamate + Ammonium -> ADP + L-Glutamine + H+ + Phosphate in the cytosol. Glutamine synthetase (EC 6.3.1.2), encoded by WP_061258184.1 or WP_061258757.1 or (WP_061256420.1 and WP_061258967.1 and WP_061259025.1 and WP_082776950.1).
- L-Glutamine + H2O -> L-Glutamate + Ammonium in the cytosol. Glutaminase (EC 6.3.5.5), encoded by WP_061257080.1.
- L-Glutamate + H+ -> 4-Aminobutanoate + CO2 in the cytosol. Glutamate Decarboxylase (EC 4.1.1.15), encoded by WP_061258258.1.
- L-Glutamate + H2O + NAD+ -> 2-Oxoglutarate + H+ + NADH + Ammonium in the cytosol. Glutamate dehydrogenase  NAD (EC 1.4.1.4), encoded by WP_061253717.1.
- L-Glutamate + H2O + NADP+ <-> 2-Oxoglutarate + H+ + NADPH + Ammonium in the cytosol. Glutamate dehydrogenase (NADP) (EC 1.4.1.4), encoded by WP_061252905.1.
- 2-Oxoglutarate + L-Glutamine + H+ + NADPH -> 2 L-Glutamate + NADP+ in the cytosol. Glutamate synthase (NADPH) (EC 1.4.1.13), encoded by WP_061252396.1 and WP_082776416.1.